Organism: Saccharothrix ecbatanensis. Proteins placed by automatic annotation (unreviewed entries).

Sub-pathway: chorismate from D-erythrose 4-phosphate and phosphoenolpyruvate
Step 1 of 7: 3-deoxy-7-phosphoheptulonate synthase (EC 2.5.1.54). Genes: F4560_008262 (A0A7W9HV10), F4560_002506 (A0A7W9M0G1)
  D-erythrose 4-phosphate + phosphoenolpyruvate + H2O = 7-phospho-2-dehydro-3-deoxy-D-arabino-heptonate + phosphate [RHEA:14717]
Step 2 of 7: 3-dehydroquinate synthase (EC 4.2.3.4). Genes: aroB (F4560_004247, A0A7W9M1Z2)
  7-phospho-2-dehydro-3-deoxy-D-arabino-heptonate = 3-dehydroquinate + phosphate [RHEA:21968]
Step 3 of 7: 3-dehydroquinate dehydratase (EC 4.2.1.10). Genes: aroD (F4560_004888, A0A7W9M2L6)
  3-dehydroquinate = 3-dehydroshikimate + H2O [RHEA:21096]
Step 5 of 7: shikimate kinase (EC 2.7.1.71). Genes: aroK (F4560_004249, A0A7W9HLU5)
  shikimate + ATP = 3-phosphoshikimate + ADP + H(+) [RHEA:13121]
Step 6 of 7: 3-phosphoshikimate 1-carboxyvinyltransferase (EC 2.5.1.19). Genes: aroA (F4560_005638, A0A7W9M3B1)
  3-phosphoshikimate + phosphoenolpyruvate = 5-O-(1-carboxyvinyl)-3-phosphoshikimate + phosphate [RHEA:21256]
Step 7 of 7: chorismate synthase (EC 4.2.3.5). Genes: aroC (F4560_004250, A0A7W9HLF3)
  5-O-(1-carboxyvinyl)-3-phosphoshikimate = chorismate + phosphate [RHEA:21020]

Pathway: chorismate biosynthesis (metabolic intermediate biosynthesis) in Saccharothrix ecbatanensis.
